L-arginine biosynthesis in Brevibacillus borstelensis AK1

Class: Amino-acid biosynthesis. Proteins placed by automatic annotation (unreviewed entries).

Sub-pathway: N(2)-acetyl-L-ornithine from L-glutamate
Step 2 of 4: acetylglutamate kinase (EC 2.7.2.8). Genes: argB (I532_11239, M8DFG9)
  N-acetyl-L-glutamate + ATP = N-acetyl-L-glutamyl 5-phosphate + ADP [RHEA:14629]
Step 3 of 4: N-acetyl-gamma-glutamyl-phosphate reductase (EC 1.2.1.38). Genes: argC (I532_11244, M8D7K6)
  N-acetyl-L-glutamate 5-semialdehyde + phosphate + NADP(+) = N-acetyl-L-glutamyl 5-phosphate + NADPH + H(+) [RHEA:21588]
Step 4 of 4: acetylornithine transaminase (EC 2.6.1.11). Genes: argD (I532_11234, M8DFK9)
  N(2)-acetyl-L-ornithine + 2-oxoglutarate = N-acetyl-L-glutamate 5-semialdehyde + L-glutamate [RHEA:18049]

Sub-pathway: carbamoyl phosphate from bicarbonate
Step 1 of 1: carbamoyl-phosphate synthase (glutamine-hydrolyzing) (EC 6.3.5.5). Genes: carA (I532_02520, M8DLU1), carA (I532_11229, M8DYW8)
  hydrogencarbonate + L-glutamine + 2 ATP + H2O = carbamoyl phosphate + L-glutamate + 2 ADP + phosphate + 2 H(+) [RHEA:18633]
  L-glutamine + H2O = L-glutamate + NH4(+) [RHEA:15889]
Step 1 of 1: carbamoyl-phosphate synthase (glutamine-hydrolyzing) (EC 6.3.5.5); carbamoyl-phosphate synthase (ammonia) (EC 6.3.4.16). Genes: carB (I532_02515, M8E566), carB (I532_11224, M8E9Q7)
  hydrogencarbonate + L-glutamine + 2 ATP + H2O = carbamoyl phosphate + L-glutamate + 2 ADP + phosphate + 2 H(+) [RHEA:18633]
  hydrogencarbonate + NH4(+) + 2 ATP = carbamoyl phosphate + 2 ADP + phosphate + 2 H(+) [RHEA:18029]

Sub-pathway: L-arginine from L-ornithine and carbamoyl phosphate
Step 2 of 3: argininosuccinate synthase (EC 6.3.4.5). Genes: argG (I532_11184, M8DFK2)
  L-citrulline + L-aspartate + ATP = 2-(N(omega)-L-arginino)succinate + AMP + diphosphate + H(+) [RHEA:10932]
Step 3 of 3: argininosuccinate lyase (EC 4.3.2.1). Genes: argH (I532_09912, M8DA07), argH (I532_11179, M8DYW0), argH (I532_13758, M8E8V8)
  2-(N(omega)-L-arginino)succinate = fumarate + L-arginine [RHEA:24020]

Not placed at a step:
Other members. Genes: argR (I532_06905, M8DJE5), I532_15601 (M8DXP3)
